L-arginine biosynthesis in Acinonyx jubatus

Class: Amino-acid biosynthesis. Proteins placed by automatic annotation (unreviewed entries).

Sub-pathway: L-arginine from L-ornithine and carbamoyl phosphate
Step 2 of 3: argininosuccinate synthase (EC 6.3.4.5). Genes: ASS1 (A0A6J1XFE5)
  L-citrulline + L-aspartate + ATP = 2-(N(omega)-L-arginino)succinate + AMP + diphosphate + H(+) [RHEA:10932]
Step 3 of 3: argininosuccinate lyase (EC 4.3.2.1). Genes: ASL (A0A6J1XYI9)
  2-(N(omega)-L-arginino)succinate = fumarate + L-arginine [RHEA:24020]
